MapMan bin: RNA processing > mRNA silencing > transacting siRNA pathway > DRB4-DRB7.1 dsRNA-binding regulator complex > component DRB7
Species: Lonicera japonica
Database: MapMan bin assignment (PLAZA 5.0)
Identifier: 16.9.1.4.2
Parent bin: RNA processing > mRNA silencing > transacting siRNA pathway > DRB4-DRB7.1 dsRNA-binding regulator complex

Genes assigned to this bin (2):
- Lj7C452G5
- Lj9C711G9
